Pathway: Mismatch repair - Emergencia sp. JLR.KK010
KEGG pathway emj03430
Organism: Emergencia sp. JLR.KK010 (Prokaryotes > Bacteria > Clostridia > Emergencia)
Genes are placed on KEGG's reference pathway by orthology. The organism may not use every step.
Only part of this genome's gene assignments is listed here.
Class: Genetic Information Processing > Replication and repair

[Genes]
ligA (V1225_04860): DNA ligase (NAD+) [K01972; EC 6.5.1.2]
dnaN (V1225_02540): DNA polymerase III subunit beta [K02338; EC 2.7.7.7]
holA (V1225_10760): DNA polymerase III subunit delta [K02340; EC 2.7.7.7]
dnaX (V1225_04880): DNA polymerase III subunit gamma/tau [K02343; EC 2.7.7.7]
mutS (V1225_09825): DNA mismatch repair protein MutS [K03555]
mutL (V1225_09820): DNA mismatch repair protein MutL [K03572]
xseA (V1225_09875): exodeoxyribonuclease VII large subunit [K03601; EC 3.1.11.6]
xseB (V1225_09870): exodeoxyribonuclease VII small subunit [K03602; EC 3.1.11.6]
recJ (V1225_06500): single-stranded-DNA-specific exonuclease [K07462; EC 3.1.-.-]
